A KEGG organism pathway
Organism: Mycolicibacterium vanbaalenii (Prokaryotes > Bacteria > Actinomycetota > Mycolicibacterium)
Derived from the reference map by orthology, which does not show that the pathway is active here.

[Reactions]
  2-Oxo-3-hydroxy-4-phosphobutanoate <=> O-Phospho-4-hydroxy-L-threonine. O-Phospho-4-hydroxy-L-threonine + 2-Oxoglutarate <=> 2-Oxo-3-hydroxy-4-phosphobutanoate + L-Glutamate (R05085, EC 2.6.1.52). Catalysed by phosphoserine aminotransferase: Mvan_5033.
  Pyridoxine phosphate => Pyridoxal phosphate. Pyridoxine phosphate + Oxygen <=> Hydrogen peroxide + Pyridoxal phosphate (R00278, EC 1.4.3.5). Catalysed by pyridoxamine 5'-phosphate oxidase: Mvan_5024.
  D-Ribose 5-phosphate + D-Glyceraldehyde 3-phosphate + L-Glutamine => Pyridoxal phosphate. D-Ribose 5-phosphate + D-Glyceraldehyde 3-phosphate + L-Glutamine <=> Pyridoxal phosphate + L-Glutamate + 3 H2O + Orthophosphate (R10089, EC 4.3.3.6). Catalysed by pyridoxal 5'-phosphate synthase pdxS subunit: Mvan_2564; pyridoxal 5'-phosphate synthase pdxT subunit: Mvan_2566.
  O-Phospho-4-hydroxy-L-threonine => 4-Hydroxy-L-threonine. O-Phospho-4-hydroxy-L-threonine + H2O <=> 4-Hydroxy-L-threonine + Orthophosphate (R05086, EC 4.2.3.1). Catalysed by threonine synthase: Mvan_4347.
  Pyridoxine <=> Pyridoxal. Pyridoxine + NADP+ <=> Pyridoxal + NADPH + H+ (R01708, EC 1.1.1.65). Catalysed by pyridoxine 4-dehydrogenase: Mvan_2555, Mvan_5463.
  Pyridoxine <=> Pyridoxal. Pyridoxine + Oxygen <=> Pyridoxal + Hydrogen peroxide (R01711, EC 1.4.3.5). Catalysed by pyridoxamine 5'-phosphate oxidase: Mvan_5024.
  Pyridoxamine phosphate => Pyridoxal phosphate. Pyridoxamine phosphate + H2O + Oxygen <=> Pyridoxal phosphate + Ammonia + Hydrogen peroxide (R00277, EC 1.4.3.5). Catalysed by pyridoxamine 5'-phosphate oxidase: Mvan_5024.
  Pyridoxamine <=> Pyridoxal. Pyridoxamine + H2O + Oxygen <=> Pyridoxal + Ammonia + Hydrogen peroxide (R01710, EC 1.4.3.5). Catalysed by pyridoxamine 5'-phosphate oxidase: Mvan_5024.

The pathway described above: Vitamin B6 metabolism - Mycolicibacterium vanbaalenii
KEGG pathway mva00750
Class: Metabolism > Metabolism of cofactors and vitamins

[Modules complete in this genome]
  Pyridoxal phosphate biosynthesis, R5P + glyceraldehyde-3P + glutamine => pyridoxal-P (M00916)
